Taurine and hypotaurine metabolism - Leuconostoc kimchii
KEGG pathway lki00430
Organism: Leuconostoc kimchii (Prokaryotes > Bacteria > Bacilli > Leuconostoc)
Projected from a reference pathway through KEGG orthologs, so not all of it need apply to this organism.
Only part of this genome's gene assignments is listed here.
Class: Metabolism > Metabolism of other amino acids

Reactions
- Acetyl-CoA <=> Acetyl phosphate. Acetyl-CoA + Orthophosphate <=> CoA + Acetyl phosphate (R00230, EC 2.3.1.8). Catalysed by phosphate acetyltransferase: LKI_02180.

Modules complete in this genome
- Phosphate acetyltransferase-acetate kinase pathway, acetyl-CoA => acetate (M00579)
